Organism: Caballeronia telluris. Proteins placed by automatic annotation (unreviewed entries).

Other members. Genes: AWB66_03668 (A0A158J0N3), AWB66_05718 (A0A158K9S3)

Pathway: 3-chlorocatechol degradation (aromatic compound metabolism) in Caballeronia telluris.
